Lactobacillus delbrueckii subsp. bulgaricus 2461
================================================

Carbohydrate-active enzymes of this genome, by CAZy family (locus or protein name [GenBank protein]).
Taxonomy ID: 1585
Lineage: cellular organisms; Bacteria; Bacillati; Bacillota; Bacilli; Lactobacillales; Lactobacillaceae; Lactobacillus; Lactobacillus delbrueckii
Glycoside Hydrolases (GH) in 12 proteins; GlycosylTransferases (GT) in 23 proteins; Carbohydrate Esterases (CE) in 1 proteins; Carbohydrate-Binding Modules (CBM) in 3 proteins

GH2
  ACIA33_08695 [XJZ31522.1]
GH13
  ACIA33_02690 (fragment) [XJZ32130.1]
  ACIA33_02695 (fragment) [XJZ32131.1]
  ACIA33_02685 (fragment) [XJZ32129.1]
  ACIA33_02700 (fragment) [XJZ32132.1]
GH18
  ACIA33_07150 (fragment) [XJZ31264.1]
  ACIA33_07145 (fragment) [XJZ31263.1]
GH25
  ACIA33_03645 [XJZ32280.1]
  ACIA33_00445 [XJZ31714.1]
GH31+CBM32
  ACIA33_02395 [XJZ32073.1]
GH73
  ACIA33_02255 [XJZ32045.1]
  ACIA33_00100 [XJZ31651.1]
GT2
  ACIA33_01145 [XJZ31841.1]
  ACIA33_01155 [XJZ31843.1]
  ACIA33_06340 [XJZ31122.1]
  ACIA33_07885 [XJZ31382.1]
  ACIA33_04145 [XJZ32363.1]
  ACIA33_02470 [XJZ32086.1]
GT4
  ACIA33_08030 [XJZ31406.1]
  ACIA33_04150 [XJZ32364.1]
  ACIA33_08025 [XJZ31405.1]
  ACIA33_01165 [XJZ31845.1]
  ACIA33_00045 [XJZ31643.1]
GT8
  ACIA33_02965 [XJZ32172.1]
  ACIA33_05060 [XJZ30901.1]
GT26
  ACIA33_00040 [XJZ31642.1]
GT28
  ACIA33_01460 (MurG) [XJZ31899.1]
GT32
  ACIA33_00050 [XJZ31644.1]
GT51
  ACIA33_08470 [XJZ31481.1]
  ACIA33_03525 [XJZ32259.1]
GT111
  ACIA33_04135 [XJZ32361.1]
GT113
  ACIA33_04155 [XJZ32365.1]
GT119
  ACIA33_01335 [XJZ31874.1]
  ACIA33_01575 [XJZ31921.1]
GT127
  ACIA33_04175 [XJZ32369.1]
CE9
  ACIA33_02390 (NagA) [XJZ32072.1]
CBM50
  ACIA33_05340 [XJZ30954.1]
CBM50+CBM50
  ACIA33_02530 [XJZ32098.1]